Organism: Pseudocercospora fijiensis CIRAD86. Proteins placed by automatic annotation (unreviewed entries).

Sub-pathway: dehydro-D-arabinono-1,4-lactone from D-arabinose
Step 2 of 2: D-arabinono-1,4-lactone oxidase (EC 1.1.3.37). Genes: MYCFIDRAFT_150619 (M3B8A9)
  D-arabinono-1,4-lactone + O2 = dehydro-D-arabinono-1,4-lactone + H2O2 + H(+) [RHEA:23756]

Not placed at a step:
Other members. Genes: MYCFIDRAFT_155437 (M2ZQ91)

Pathway: D-erythroascorbate biosynthesis (cofactor biosynthesis) in Pseudocercospora fijiensis CIRAD86.
